Tricarboxylic acid cycle in Sulfuriferula multivorans

Class: Carbohydrate metabolism. Proteins placed by automatic annotation (unreviewed entries).

Sub-pathway: isocitrate from oxaloacetate
Step 1 of 2: citrate synthase (unknown stereospecificity) (EC 2.3.3.16); citrate (Si)-synthase (EC 2.3.3.1). Genes: SFMTTN_3335 (A0A401JHN4)
  oxaloacetate + acetyl-CoA + H2O = citrate + CoA + H(+) [RHEA:16845]
Step 2 of 2: aconitate hydratase (EC 4.2.1.3). Genes: SFMTTN_3345 (A0A401JHP4)
  citrate = D-threo-isocitrate [RHEA:10336]

Sub-pathway: succinate from succinyl-CoA (ligase route)
Step 1 of 1: succinate--CoA ligase (ADP-forming) (EC 6.2.1.5); succinate--CoA ligase (GDP-forming) (EC 6.2.1.4). Genes: sucD (SFMTTN_2246, A0A401JFM9), sucC (SFMTTN_2247, A0A401JFQ6)
  succinate + ATP + CoA = succinyl-CoA + ADP + phosphate [RHEA:17661]
  GTP + succinate + CoA = succinyl-CoA + GDP + phosphate [RHEA:22120]

Sub-pathway: fumarate from succinate (eukaryal route)
Step 1 of 1: succinate dehydrogenase (EC 1.3.5.1). Genes: SFMTTN_3337 (A0A401JHL9)
  a quinone + succinate = fumarate + a quinol [RHEA:40523]

Not placed at a step:
Other members. Genes: SFMTTN_3338 (A0A401JHP0)
